Organism: [Clostridium] innocuum 2959. Proteins placed by automatic annotation (unreviewed entries).

Sub-pathway: dimethylallyl diphosphate from (2E)-4-hydroxy-3-methylbutenyl diphosphate
Step 1 of 1: 4-hydroxy-3-methylbut-2-enyl diphosphate reductase (EC 1.17.7.4). Genes: ispH (HMPREF1094_03426, N9WQ64)
  isopentenyl diphosphate + 2 oxidized [2Fe-2S]-[ferredoxin] + H2O = (2E)-4-hydroxy-3-methylbut-2-enyl diphosphate + 2 reduced [2Fe-2S]-[ferredoxin] + 2 H(+) [RHEA:24488]
  dimethylallyl diphosphate + 2 oxidized [2Fe-2S]-[ferredoxin] + H2O = (2E)-4-hydroxy-3-methylbut-2-enyl diphosphate + 2 reduced [2Fe-2S]-[ferredoxin] + 2 H(+) [RHEA:24825]

Pathway: dimethylallyl diphosphate biosynthesis (isoprenoid biosynthesis) in [Clostridium] innocuum 2959.
